Organism: Methanohalophilus halophilus. Proteins placed by automatic annotation (unreviewed entries).

Member: anaerobic carbon-monoxide dehydrogenase (EC 1.2.7.4). Genes: cdhA (BHR79_07705, A0A1L3Q3B8)
  CO + 2 oxidized [2Fe-2S]-[ferredoxin] + H2O = 2 reduced [2Fe-2S]-[ferredoxin] + CO2 + 2 H(+) [RHEA:21040]
Member: 5-methyltetrahydrosarcinapterin:corrinoid/iron-sulfur protein Co-methyltransferase (EC 2.1.1.245). Genes: cdhE (BHR79_07680, A0A1L3Q3C6)
  5,6,7,8-tetrahydrosarcinapterin + methyl-Co(III)-[corrinoid Fe-S protein] = 5-methyltetrahydrosarcinapterin + Co(I)-[corrinoid Fe-S protein] + H(+) [RHEA:45196]
Member: CO-methylating acetyl-CoA synthase (EC 2.3.1.169). Genes: cdhC (BHR79_07695, A0A1L3Q3B2)
  Co(I)-[corrinoid Fe-S protein] + acetyl-CoA + H(+) = methyl-Co(III)-[corrinoid Fe-S protein] + CO + CoA [RHEA:45212]
Other members. Genes: cdhD (BHR79_07685, A0A1L3Q3E5), cdhB (BHR79_07700, A0A1L3Q3F6)

Pathway: methanogenesis from acetate (one-carbon metabolism) in Methanohalophilus halophilus.
